Caffeine metabolism - Acetobacter senegalensis
KEGG pathway asz00232
Organism: Acetobacter senegalensis (Prokaryotes > Bacteria > Alphaproteobacteria > Acetobacter)
The steps and any description are KEGG's general ones. This genome's genes are matched to them by orthology.
Class: Metabolism > Biosynthesis of other secondary metabolites

[Reactions]
  1,7-Dimethylxanthine => 7-Methylxanthine. 1,7-Dimethylxanthine + NADH + H+ + Oxygen <=> 7-Methylxanthine + NAD+ + Formaldehyde + H2O (R07957, EC 1.14.13.178). Catalysed by methylxanthine N1-demethylase: ASN_2329.
  1,7-Dimethylxanthine => 7-Methylxanthine. 1,7-Dimethylxanthine + NADPH + H+ + Oxygen <=> 7-Methylxanthine + NADP+ + Formaldehyde + H2O (R07958, EC 1.14.13.178). Catalysed by methylxanthine N1-demethylase: ASN_2329.
  Caffeine => Theobromine. Caffeine + NADH + H+ + Oxygen <=> Theobromine + NAD+ + Formaldehyde + H2O (R07955, EC 1.14.13.178). Catalysed by methylxanthine N1-demethylase: ASN_2329.
  Caffeine => Theobromine. Caffeine + NADPH + H+ + Oxygen <=> Theobromine + NADP+ + Formaldehyde + H2O (R07956, EC 1.14.13.178). Catalysed by methylxanthine N1-demethylase: ASN_2329.
  Theophylline => 3-Methylxanthine. Theophylline + NADH + H+ + Oxygen <=> 3-Methylxanthine + NAD+ + Formaldehyde + H2O (R07973, EC 1.14.13.178). Catalysed by methylxanthine N1-demethylase: ASN_2329.
  Theophylline => 3-Methylxanthine. Theophylline + NADPH + H+ + Oxygen <=> 3-Methylxanthine + NADP+ + Formaldehyde + H2O (R07974, EC 1.14.13.178). Catalysed by methylxanthine N1-demethylase: ASN_2329.
  1-Methylxanthine => Xanthine. 1-Methylxanthine + NADH + H+ + Oxygen <=> Xanthine + NAD+ + Formaldehyde + H2O (R07969, EC 1.14.13.178). Catalysed by methylxanthine N1-demethylase: ASN_2329.
  1-Methylxanthine => Xanthine. 1-Methylxanthine + NADPH + H+ + Oxygen <=> Xanthine + NADP+ + Formaldehyde + H2O (R07970, EC 1.14.13.178). Catalysed by methylxanthine N1-demethylase: ASN_2329.
